Pathway: Arginine biosynthesis - Stereum hirsutum
KEGG pathway shs00220
Organism: Stereum hirsutum (Eukaryotes > Fungi > Basidiomycetes > Agaricomycetes)
Projected from a reference pathway through KEGG orthologs, so not all of it need apply to this organism.
Class: Metabolism > Amino acid metabolism

[Arginine biosynthesis, ornithine => arginine (module M00844, complete in this genome)]
Step 1: Carbamoyl phosphate + L-Ornithine => L-Citrulline. Carbamoyl phosphate + L-Ornithine <=> Orthophosphate + L-Citrulline (R01398, EC 2.1.3.3). Catalysed by ornithine carbamoyltransferase: STEHIDRAFT_126615.
Step 2: L-Citrulline + L-Aspartate => N-(L-Arginino)succinate. ATP + L-Citrulline + L-Aspartate <=> AMP + Diphosphate + N-(L-Arginino)succinate (R01954, EC 6.3.4.5). Catalysed by argininosuccinate synthase: STEHIDRAFT_121417.
Step 3: N-(L-Arginino)succinate => L-Arginine + Fumarate. N-(L-Arginino)succinate <=> Fumarate + L-Arginine (R01086, EC 4.3.2.1). Catalysed by argininosuccinate lyase: STEHIDRAFT_145306.

[Ornithine-ammonia cycle (module M00978, partly present)]
Step 1: Ammonia => L-Glutamine. ATP + L-Glutamate + Ammonia <=> ADP + Orthophosphate + L-Glutamine (R00253, EC 6.3.1.2). Catalysed by glutamine synthetase: STEHIDRAFT_155462, STEHIDRAFT_51748.
Step 2: L-Glutamine => Carbamoyl phosphate. 2 ATP + L-Glutamine + HCO3- + H2O <=> 2 ADP + Orthophosphate + L-Glutamate + Carbamoyl phosphate (R00575, EC 6.3.5.5). Catalysed by carbamoyl-phosphate synthase large subunit: STEHIDRAFT_100028; carbamoyl-phosphate synthase small subunit: STEHIDRAFT_63620; carbamoyl-phosphate synthase / aspartate carbamoyltransferase: STEHIDRAFT_169813.
Step 3: Carbamoyl phosphate => L-Citrulline. Reaction R01398 (STEHIDRAFT_126615), as in step 1 of module M00844.
Step 4: L-Citrulline => N-(L-Arginino)succinate. Reaction R01954 (STEHIDRAFT_121417), as in step 2 of module M00844.
Step 5: N-(L-Arginino)succinate => L-Arginine. Reaction R01086 (STEHIDRAFT_145306), as in step 3 of module M00844.
Step 6: L-Arginine => CO2 + Ammonia. Reaction R13308. No gene is listed for this step.

[Ornithine biosynthesis, glutamate => ornithine (module M00028, partly present)]
Step 1: L-Glutamate => N-Acetyl-L-glutamate. Acetyl-CoA + L-Glutamate <=> CoA + N-Acetyl-L-glutamate (R00259, EC 2.3.1.1). Catalysed by amino-acid N-acetyltransferase: STEHIDRAFT_117218; glutamate N-acetyltransferase / amino-acid N-acetyltransferase: STEHIDRAFT_97238.
Step 2: N-Acetyl-L-glutamate => N-Acetyl-L-glutamate 5-phosphate. Reaction R02649. No gene is listed for this step.
Step 3: N-Acetyl-L-glutamate 5-phosphate => N-Acetyl-L-glutamate 5-semialdehyde. Reaction R03443. No gene is listed for this step.
Step 4: N-Acetyl-L-glutamate 5-semialdehyde => N-Acetylornithine. N-Acetylornithine + 2-Oxoglutarate <=> N-Acetyl-L-glutamate 5-semialdehyde + L-Glutamate (R02283, EC 2.6.1.11). Catalysed by acetylornithine aminotransferase: STEHIDRAFT_54116.
Step 5: N-Acetylornithine <=> L-Ornithine. N-Acetylornithine + L-Glutamate <=> L-Ornithine + N-Acetyl-L-glutamate (R02282, EC 2.3.1.35). Catalysed by glutamate N-acetyltransferase / amino-acid N-acetyltransferase: STEHIDRAFT_97238.

[Further reactions]
* L-Arginine => L-Ornithine + Urea. L-Arginine + H2O <=> L-Ornithine + Urea (R00551, EC 3.5.3.1). Catalysed by arginase: STEHIDRAFT_145036.
* L-Glutamate <=> Ammonia. L-Glutamate + NAD+ + H2O <=> 2-Oxoglutarate + Ammonia + NADH + H+ (R00243, EC 1.4.1.2). Catalysed by glutamate dehydrogenase: STEHIDRAFT_58778.
* L-Glutamate <=> Ammonia. L-Glutamate + NADP+ + H2O <=> 2-Oxoglutarate + Ammonia + NADPH + H+ (R00248, EC 1.4.1.4). Catalysed by glutamate dehydrogenase (NADP+): STEHIDRAFT_103310.
* L-Glutamine => Ammonia. L-Glutamine + H2O <=> L-Glutamate + Ammonia (R00256, EC 6.3.5.5). Catalysed by carbamoyl-phosphate synthase large subunit: STEHIDRAFT_100028; carbamoyl-phosphate synthase small subunit: STEHIDRAFT_63620; carbamoyl-phosphate synthase / aspartate carbamoyltransferase: STEHIDRAFT_169813.
* Urea <=> Urea-1-carboxylate. ATP + Urea + HCO3- <=> ADP + Orthophosphate + Urea-1-carboxylate (R00774, EC 6.3.4.6). Catalysed by urea/guanidine carboxylase: STEHIDRAFT_60420.
* Urea => Ammonia + HCO3-. Urea + 2 H2O <=> HCO3- + 2 Ammonia (R13420, EC 3.5.1.5). Catalysed by urease: STEHIDRAFT_72652.
* 2-Oxoglutarate => L-Glutamate. L-Alanine + 2-Oxoglutarate <=> Pyruvate + L-Glutamate (R00258, EC 2.6.1.2). Catalysed by alanine transaminase: STEHIDRAFT_55874.
* 2-Oxoglutarate => L-Glutamate. L-Aspartate + 2-Oxoglutarate <=> Oxaloacetate + L-Glutamate (R00355, EC 2.6.1.1). Catalysed by aspartate aminotransferase, cytoplasmic: STEHIDRAFT_166411; aspartate aminotransferase, mitochondrial: STEHIDRAFT_88821.

[Compounds on the reference map, across all species]
CO2; Ammonia; L-Glutamate; 2-Oxoglutarate; L-Aspartate; L-Arginine; L-Glutamine; L-Ornithine; Urea; Fumarate; Carbamoyl phosphate; HCO3-; L-Citrulline; N-Acetylornithine; N-Acetyl-L-glutamate; Urea-1-carboxylate; N-Acetyl-L-glutamate 5-semialdehyde; N-(L-Arginino)succinate; N-Acetyl-L-glutamate 5-phosphate; N-Acetyl-L-citrulline; LysW-L-glutamate; LysW-L-glutamyl 5-phosphate; LysW-L-glutamate 5-semialdehyde; LysW-L-ornithine

[Modules complete in this genome]
* Arginine biosynthesis, ornithine => arginine (M00844)

[Related pathways]
* Citrate cycle (TCA cycle); Pyrimidine metabolism; Alanine, aspartate and glutamate metabolism; Arginine and proline metabolism; D-Amino acid metabolism; Nitrogen metabolism
